Pathway: Acarbose and validamycin biosynthesis - Acetobacterium malicum subsp. dehalogenans
KEGG pathway amaj00525
Organism: Acetobacterium malicum subsp. dehalogenans (Prokaryotes > Bacteria > Clostridia > Acetobacterium)
Projected from a reference pathway through KEGG orthologs, so not all of it need apply to this organism.
Only part of this genome's gene assignments is listed here.
Class: Metabolism > Biosynthesis of other secondary metabolites

## Reactions
dTDP-glucose => dTDP-4-oxo-6-deoxy-D-glucose. dTDP-glucose <=> dTDP-4-oxo-6-deoxy-D-glucose + H2O (R06513, EC 4.2.1.46). Catalysed by dTDP-glucose 4,6-dehydratase: rfbB (ACIUZZ_01160).
